Glycine biosynthesis in Pseudoalteromonas peptidolytica F12-50-A1

Class: Amino-acid biosynthesis. Proteins placed by automatic annotation (unreviewed entries).

Sub-pathway: glycine from L-serine
Step 1 of 1: glycine hydroxymethyltransferase (EC 2.1.2.1). Genes: glyA (PPEP_a0382, A0A8I0MUA9)
  (6R)-5,10-methylene-5,6,7,8-tetrahydrofolate + glycine + H2O = (6S)-5,6,7,8-tetrahydrofolate + L-serine [RHEA:15481]
